Non-homologous end-joining - Euzebya pacifica
KEGG pathway euz03450
Organism: Euzebya pacifica (Prokaryotes > Bacteria > Actinomycetota > Euzebya)
Genes are placed on KEGG's reference pathway by orthology. The organism may not use every step.
Class: Genetic Information Processing > Replication and repair

Nonhomologous end joining (NHEJ) eliminates DNA double-strand breaks (DSBs) by direct ligation. NHEJ involves binding of the KU heterodimer to double-stranded DNA ends, recruitment of DNA-PKcs (MRX complex in yeast), processing of ends, and recruitment of the DNA ligase IV (LIG4)-XRCC4 complex, which brings about ligation. A recent study shows that bacteria accomplish NHEJ using just two proteins (Ku and DNA ligase), whereas eukaryotes require many factors. NHEJ repairs DSBs at all stages of the cell cycle, bringing about the ligation of two DNA DSBs without the need for sequence homology, and so is error-prone.

## Genes
DVS28_a1228: ATP-dependent DNA ligase clustered with Ku protein, LigD [K01971; EC 6.5.1.1]
DVS28_a4871: ATP-dependent DNA ligase clustered with Ku protein, LigD [K01971; EC 6.5.1.1]
